Organism: Trifolium pratense
Source: MapMan bin assignment (PLAZA 5.0)

Transferase transferring one-carbon group (90):
TPR.G10944, TPR.G10973, TPR.G11024, TPR.G11125, TPR.G11963, TPR.G12796, TPR.G13627, TPR.G13669, TPR.G14399, TPR.G14737, TPR.G14925, TPR.G14928, TPR.G14932, TPR.G15047, TPR.G15055, TPR.G16111, TPR.G16163, TPR.G16863, TPR.G17436, TPR.G17650, TPR.G18462, TPR.G18463, TPR.G19137, TPR.G19336, TPR.G19843,
TPR.G19863, TPR.G20163, TPR.G20168, TPR.G20182, TPR.G20225, TPR.G20604, TPR.G21522, TPR.G21657, TPR.G21763, TPR.G21892, TPR.G22659, TPR.G22660, TPR.G22662, TPR.G22663, TPR.G22664, TPR.G23202, TPR.G2357, TPR.G23808, TPR.G23934, TPR.G26596, TPR.G26598, TPR.G26802, TPR.G27070, TPR.G27302, TPR.G27346,
TPR.G27349, TPR.G27350, TPR.G28274, TPR.G28520, TPR.G28522, TPR.G28523, TPR.G28525, TPR.G28577, TPR.G28993, TPR.G30269, TPR.G31215, TPR.G31216, TPR.G31415, TPR.G31605, TPR.G33216, TPR.G33469, TPR.G33718, TPR.G34142, TPR.G34644, TPR.G35088, TPR.G35090, TPR.G35159, TPR.G36633, TPR.G37117, TPR.G3813,
TPR.G38576, TPR.G3864, TPR.G3888, TPR.G39379, TPR.G39397, TPR.G39625, TPR.G39943, TPR.G436, TPR.G4701, TPR.G4729, TPR.G4891, TPR.G776, TPR.G8247, TPR.G8248, TPR.G8821

Transferase transferring aldehyde or ketonic group (1):
TPR.G37612

Acyltransferase (83):
TPR.G10021, TPR.G10357, TPR.G1107, TPR.G12196, TPR.G12202, TPR.G12270, TPR.G13546, TPR.G13551, TPR.G13566, TPR.G13861, TPR.G14705, TPR.G14710, TPR.G15048, TPR.G15662, TPR.G16294, TPR.G17111, TPR.G18069, TPR.G18076, TPR.G19070, TPR.G1935, TPR.G19355, TPR.G19727, TPR.G19748, TPR.G19865, TPR.G19954,
TPR.G20291, TPR.G20803, TPR.G23176, TPR.G23372, TPR.G24195, TPR.G24199, TPR.G2459, TPR.G24972, TPR.G25276, TPR.G27357, TPR.G27865, TPR.G28554, TPR.G29376, TPR.G30020, TPR.G30203, TPR.G30229, TPR.G30231, TPR.G30234, TPR.G31050, TPR.G31420, TPR.G31810, TPR.G33139, TPR.G33402, TPR.G33416, TPR.G33421,
TPR.G33432, TPR.G33437, TPR.G33444, TPR.G33455, TPR.G33464, TPR.G35816, TPR.G35825, TPR.G35831, TPR.G36080, TPR.G36465, TPR.G39599, TPR.G39865, TPR.G40395, TPR.G40675, TPR.G420, TPR.G4262, TPR.G4269, TPR.G4278, TPR.G4329, TPR.G4546, TPR.G497, TPR.G5448, TPR.G5565, TPR.G5888, TPR.G6311,
TPR.G6363, TPR.G6962, TPR.G6970, TPR.G6982, TPR.G6998, TPR.G7002, TPR.G7203, TPR.G989

Glycosyltransferase (244):
TPR.G10005, TPR.G10016, TPR.G10019, TPR.G10020, TPR.G11042, TPR.G11189, TPR.G11235, TPR.G11467, TPR.G11664, TPR.G11729, TPR.G11772, TPR.G11838, TPR.G11855, TPR.G11960, TPR.G12533, TPR.G12655, TPR.G13270, TPR.G13275, TPR.G13390, TPR.G13511, TPR.G13581, TPR.G14039, TPR.G14419, TPR.G14429, TPR.G14522,
TPR.G14974, TPR.G14982, TPR.G14989, TPR.G15438, TPR.G15551, TPR.G16181, TPR.G16205, TPR.G16208, TPR.G16684, TPR.G16709, TPR.G17118, TPR.G17132, TPR.G17466, TPR.G18061, TPR.G18104, TPR.G18426, TPR.G18477, TPR.G18649, TPR.G18654, TPR.G18663, TPR.G18673, TPR.G18677, TPR.G19265, TPR.G19435, TPR.G19717,
TPR.G19737, TPR.G19752, TPR.G19972, TPR.G19973, TPR.G19984, TPR.G19990, TPR.G19997, TPR.G20002, TPR.G20621, TPR.G20622, TPR.G20623, TPR.G20624, TPR.G20625, TPR.G20986, TPR.G22450, TPR.G22508, TPR.G22612, TPR.G22669, TPR.G22679, TPR.G22913, TPR.G22914, TPR.G22915, TPR.G22916, TPR.G22917, TPR.G22918,
TPR.G22919, TPR.G22920, TPR.G22936, TPR.G23711, TPR.G23852, TPR.G24960, TPR.G25302, TPR.G2566, TPR.G25990, TPR.G27680, TPR.G27963, TPR.G28106, TPR.G28107, TPR.G28120, TPR.G28121, TPR.G28122, TPR.G28128, TPR.G28134, TPR.G28251, TPR.G28933, TPR.G29013, TPR.G29044, TPR.G29134, TPR.G29367, TPR.G29548,
TPR.G29701, TPR.G29702, TPR.G29703, TPR.G29709, TPR.G29831, TPR.G29840, TPR.G30233, TPR.G30315, TPR.G30398, TPR.G30456, TPR.G30747, TPR.G30754, TPR.G30775, TPR.G31059, TPR.G31306, TPR.G31622, TPR.G31623, TPR.G31653, TPR.G31657, TPR.G31666, TPR.G31966, TPR.G32028, TPR.G32082, TPR.G32108, TPR.G32133,
TPR.G32140, TPR.G32154, TPR.G32160, TPR.G32161, TPR.G3241, TPR.G3260, TPR.G3264, TPR.G32770, TPR.G3282, TPR.G3292, TPR.G33145, TPR.G33156, TPR.G3320, TPR.G33448, TPR.G33484, TPR.G33486, TPR.G33701, TPR.G33703, TPR.G34475, TPR.G34522, TPR.G34734, TPR.G34750, TPR.G35347, TPR.G35463, TPR.G35613,
TPR.G35746, TPR.G35767, TPR.G35861, TPR.G35867, TPR.G35874, TPR.G35954, TPR.G36019, TPR.G363, TPR.G36361, TPR.G36583, TPR.G36649, TPR.G36654, TPR.G36657, TPR.G36704, TPR.G36710, TPR.G36713, TPR.G36740, TPR.G36759, TPR.G36810, TPR.G36913, TPR.G37002, TPR.G37032, TPR.G37163, TPR.G3722, TPR.G37439,
TPR.G3759, TPR.G37895, TPR.G37948, TPR.G38518, TPR.G38571, TPR.G39057, TPR.G39075, TPR.G39079, TPR.G39089, TPR.G39093, TPR.G39136, TPR.G39157, TPR.G3932, TPR.G39923, TPR.G40150, TPR.G40190, TPR.G40228, TPR.G40406, TPR.G4695, TPR.G4778, TPR.G4941, TPR.G5056, TPR.G5282, TPR.G5284, TPR.G5285,
TPR.G5325, TPR.G5346, TPR.G5356, TPR.G5361, TPR.G5432, TPR.G545, TPR.G5465, TPR.G5673, TPR.G5677, TPR.G5709, TPR.G6084, TPR.G6449, TPR.G6797, TPR.G6904, TPR.G694, TPR.G7399, TPR.G7411, TPR.G7656, TPR.G7657, TPR.G7666, TPR.G8147, TPR.G8689, TPR.G8690, TPR.G8697, TPR.G8700,
TPR.G8702, TPR.G8706, TPR.G8707, TPR.G8708, TPR.G8775, TPR.G8776, TPR.G8777, TPR.G8780, TPR.G8781, TPR.G8786, TPR.G8788, TPR.G8789, TPR.G8792, TPR.G8793, TPR.G8794, TPR.G891, TPR.G8918, TPR.G8922, TPR.G9590

Transferase transferring alkyl or aryl group, other than methyl group (13):
TPR.G11143 TPR.G11151 TPR.G11157 TPR.G15581 TPR.G23507 TPR.G27462 TPR.G29079 TPR.G29249 TPR.G31595 TPR.G34959 TPR.G7845 TPR.G9221 TPR.G9478

Transferase transferring nitrogenous group (5):
TPR.G10164 TPR.G2251 TPR.G30843 TPR.G35289 TPR.G4310

Transferase transferring phosphorus-containing group (534):
TPR.G10036, TPR.G10039, TPR.G10188, TPR.G10559, TPR.G10639, TPR.G10688, TPR.G10696, TPR.G10699, TPR.G10710, TPR.G10711, TPR.G10715, TPR.G10810, TPR.G10833, TPR.G10861, TPR.G11117, TPR.G11564, TPR.G11581, TPR.G11604, TPR.G11641, TPR.G1170, TPR.G11910, TPR.G11965, TPR.G12106, TPR.G12116, TPR.G12263,
TPR.G12349, TPR.G12458, TPR.G1251, TPR.G12578, TPR.G12709, TPR.G1273, TPR.G13038, TPR.G13128, TPR.G13244, TPR.G133, TPR.G13360, TPR.G13375, TPR.G13419, TPR.G13420, TPR.G13432, TPR.G13607, TPR.G13710, TPR.G13815, TPR.G13880, TPR.G13895, TPR.G14032, TPR.G14285, TPR.G1430, TPR.G1434, TPR.G1440,
TPR.G14448, TPR.G14455, TPR.G14458, TPR.G14461, TPR.G14524, TPR.G14632, TPR.G14648, TPR.G14766, TPR.G148, TPR.G14807, TPR.G14872, TPR.G14873, TPR.G14876, TPR.G14882, TPR.G14884, TPR.G14886, TPR.G14887, TPR.G1489, TPR.G14890, TPR.G14893, TPR.G14895, TPR.G14897, TPR.G15015, TPR.G15025, TPR.G15041,
TPR.G15134, TPR.G15137, TPR.G15234, TPR.G15275, TPR.G15278, TPR.G1528, TPR.G15282, TPR.G15285, TPR.G15304, TPR.G15362, TPR.G15379, TPR.G15383, TPR.G15413, TPR.G15601, TPR.G15701, TPR.G15742, TPR.G15817, TPR.G15818, TPR.G15891, TPR.G1601, TPR.G16092, TPR.G16096, TPR.G16119, TPR.G16377, TPR.G16382,
TPR.G16385, TPR.G16503, TPR.G16551, TPR.G16559, TPR.G16565, TPR.G16598, TPR.G16717, TPR.G16736, TPR.G16742, TPR.G16767, TPR.G16853, TPR.G16865, TPR.G16875, TPR.G16890, TPR.G16903, TPR.G16908, TPR.G17041, TPR.G1718, TPR.G17378, TPR.G17481, TPR.G17561, TPR.G17567, TPR.G17568, TPR.G17609, TPR.G17723,
TPR.G17912, TPR.G17922, TPR.G17976, TPR.G18078, TPR.G18251, TPR.G18277, TPR.G18346, TPR.G18353, TPR.G18399, TPR.G18605, TPR.G18621, TPR.G18632, TPR.G18657, TPR.G18847, TPR.G18896, TPR.G18901, TPR.G18906, TPR.G18921, TPR.G18936, TPR.G19075, TPR.G19152, TPR.G19200, TPR.G19400, TPR.G19483, TPR.G19559,
TPR.G19603, TPR.G19641, TPR.G19842, TPR.G19894, TPR.G19957, TPR.G2, TPR.G20007, TPR.G20008, TPR.G20010, TPR.G20020, TPR.G20021, TPR.G20029, TPR.G20032, TPR.G20038, TPR.G20039, TPR.G2029, TPR.G20302, TPR.G20430, TPR.G20494, TPR.G20562, TPR.G20567, TPR.G20613, TPR.G20635, TPR.G20636, TPR.G20637,
TPR.G20639, TPR.G20684, TPR.G20700, TPR.G20723, TPR.G20725, TPR.G20730, TPR.G20732, TPR.G20854, TPR.G2087, TPR.G20887, TPR.G20909, TPR.G21047, TPR.G21084, TPR.G21199, TPR.G21217, TPR.G21247, TPR.G21297, TPR.G21360, TPR.G21389, TPR.G21396, TPR.G21400, TPR.G21403, TPR.G21411, TPR.G21450, TPR.G21566,
TPR.G21650, TPR.G21762, TPR.G22007, TPR.G22077, TPR.G2213, TPR.G22208, TPR.G22322, TPR.G22334, TPR.G22384, TPR.G22390, TPR.G22395, TPR.G22505, TPR.G22723, TPR.G22727, TPR.G22829, TPR.G22837, TPR.G2302, TPR.G23138, TPR.G23177, TPR.G23222, TPR.G2325, TPR.G23270, TPR.G23369, TPR.G23373, TPR.G23376,
TPR.G23378, TPR.G23389, TPR.G23412, TPR.G23421, TPR.G23430, TPR.G23522, TPR.G23567, TPR.G23706, TPR.G23714, TPR.G23735, TPR.G23757, TPR.G23828, TPR.G23900, TPR.G24293, TPR.G24314, TPR.G24346, TPR.G24377, TPR.G24520, TPR.G24705, TPR.G24781, TPR.G24794, TPR.G24817, TPR.G24821, TPR.G24915, TPR.G24987,
TPR.G25087, TPR.G25449, TPR.G2556, TPR.G25661, TPR.G25694, TPR.G2577, TPR.G25822, TPR.G26054, TPR.G26071, TPR.G26083, TPR.G26104, TPR.G26408, TPR.G26523, TPR.G26583, TPR.G2663, TPR.G26908, TPR.G26933, TPR.G27044, TPR.G27246, TPR.G27304, TPR.G27347, TPR.G27433, TPR.G27451, TPR.G27639, TPR.G27645,
TPR.G27914, TPR.G28139, TPR.G28342, TPR.G28344, TPR.G28542, TPR.G28579, TPR.G28626, TPR.G28968, TPR.G28981, TPR.G28984, TPR.G28987, TPR.G29059, TPR.G2911, TPR.G29115, TPR.G29119, TPR.G29181, TPR.G29329, TPR.G29332, TPR.G29354, TPR.G29382, TPR.G29453, TPR.G29455, TPR.G29459, TPR.G29524, TPR.G29528,
TPR.G29602, TPR.G29634, TPR.G29700, TPR.G2976, TPR.G29820, TPR.G29845, TPR.G2985, TPR.G29898, TPR.G29911, TPR.G29913, TPR.G29920, TPR.G3007, TPR.G30111, TPR.G30320, TPR.G30402, TPR.G30405, TPR.G3079, TPR.G30850, TPR.G30996, TPR.G311, TPR.G31149, TPR.G31164, TPR.G31212, TPR.G31303, TPR.G31307,
TPR.G31351, TPR.G31402, TPR.G31407, TPR.G31525, TPR.G31527, TPR.G31529, TPR.G31554, TPR.G3162, TPR.G31707, TPR.G31725, TPR.G31780, TPR.G31825, TPR.G31842, TPR.G31916, TPR.G31955, TPR.G32092, TPR.G32131, TPR.G32320, TPR.G32632, TPR.G32687, TPR.G32803, TPR.G32888, TPR.G32898, TPR.G332, TPR.G33275,
TPR.G33299, TPR.G33311, TPR.G33316, TPR.G33330, TPR.G33333, TPR.G33340, TPR.G33346, TPR.G33445, TPR.G33497, TPR.G337, TPR.G33807, TPR.G33834, TPR.G33851, TPR.G33880, TPR.G33894, TPR.G33921, TPR.G34190, TPR.G34201, TPR.G34232, TPR.G34283, TPR.G34290, TPR.G34390, TPR.G34455, TPR.G3457, TPR.G3461,
TPR.G34628, TPR.G34629, TPR.G34720, TPR.G34746, TPR.G34947, TPR.G34979, TPR.G34983, TPR.G35078, TPR.G35123, TPR.G35184, TPR.G35336, TPR.G35380, TPR.G35409, TPR.G355, TPR.G35534, TPR.G35580, TPR.G35769, TPR.G35856, TPR.G35858, TPR.G35894, TPR.G36027, TPR.G3604, TPR.G36074, TPR.G36155, TPR.G36192,
TPR.G36239, TPR.G36416, TPR.G36449, TPR.G36535, TPR.G36594, TPR.G36726, TPR.G36750, TPR.G36785, TPR.G36852, TPR.G36858, TPR.G36862, TPR.G36868, TPR.G36873, TPR.G36885, TPR.G36905, TPR.G36923, TPR.G36931, TPR.G36947, TPR.G36960, TPR.G36978, TPR.G37335, TPR.G37903, TPR.G38028, TPR.G38173, TPR.G38235,
TPR.G38249, TPR.G38331, TPR.G3841, TPR.G3846, TPR.G38470, TPR.G38498, TPR.G38589, TPR.G38592, TPR.G3868, TPR.G38690, TPR.G3878, TPR.G38817, TPR.G38851, TPR.G38890, TPR.G3890, TPR.G38900, TPR.G3900, TPR.G39049, TPR.G39058, TPR.G39082, TPR.G39247, TPR.G3925, TPR.G39298, TPR.G39357, TPR.G39443,
TPR.G3958, TPR.G39732, TPR.G39749, TPR.G39753, TPR.G39952, TPR.G39960, TPR.G40048, TPR.G40055, TPR.G40138, TPR.G40173, TPR.G40174, TPR.G40196, TPR.G40197, TPR.G40226, TPR.G40279, TPR.G40340, TPR.G40350, TPR.G40422, TPR.G40496, TPR.G40755, TPR.G4245, TPR.G432, TPR.G4338, TPR.G4541, TPR.G4814,
TPR.G4828, TPR.G4896, TPR.G4928, TPR.G4939, TPR.G4980, TPR.G5010, TPR.G5036, TPR.G5049, TPR.G5061, TPR.G5154, TPR.G5261, TPR.G5332, TPR.G5451, TPR.G5503, TPR.G5505, TPR.G5510, TPR.G5515, TPR.G5552, TPR.G5655, TPR.G5769, TPR.G580, TPR.G5865, TPR.G59, TPR.G6314, TPR.G635,
TPR.G6421, TPR.G6587, TPR.G670, TPR.G6808, TPR.G6868, TPR.G692, TPR.G697, TPR.G6974, TPR.G6983, TPR.G7130, TPR.G7143, TPR.G7240, TPR.G7318, TPR.G7334, TPR.G7408, TPR.G7432, TPR.G7550, TPR.G7708, TPR.G7781, TPR.G7917, TPR.G8138, TPR.G8283, TPR.G8310, TPR.G8354, TPR.G8470,
TPR.G8476, TPR.G8518, TPR.G857, TPR.G8710, TPR.G8927, TPR.G8946, TPR.G9040, TPR.G980, TPR.G9841

Transferase transferring sulfur-containing group (8):
TPR.G156, TPR.G10634, TPR.G9712, TPR.G1432, TPR.G815, TPR.G8573, TPR.G3365, TPR.G3310

MapMan bin: Enzyme classification > EC_2 transferases
Identifier: 50.2
Parent bin: Enzyme classification
Child terms with annotated genes: Enzyme classification > EC_2 transferases > EC_2.1 transferase transferring one-carbon group (90); Enzyme classification > EC_2 transferases > EC_2.2 transferase transferring aldehyde or ketonic group (1); Enzyme classification > EC_2 transferases > EC_2.3 acyltransferase (83); Enzyme classification > EC_2 transferases > EC_2.4 glycosyltransferase (244); Enzyme classification > EC_2 transferases > EC_2.5 transferase transferring alkyl or aryl group, other than methyl group (13); Enzyme classification > EC_2 transferases > EC_2.6 transferase transferring nitrogenous group (5); Enzyme classification > EC_2 transferases > EC_2.7 transferase transferring phosphorus-containing group (534); Enzyme classification > EC_2 transferases > EC_2.8 transferase transferring sulfur-containing group (8)
